Pathway: Glycolysis / Gluconeogenesis - Rothia dentocariosa
KEGG pathway rdn00010
Organism: Rothia dentocariosa (Prokaryotes > Bacteria > Actinomycetota > Rothia)
Derived from the reference map by orthology, which does not show that the pathway is active here.
Class: Metabolism > Carbohydrate metabolism

[Glycolysis (Embden-Meyerhof pathway), glucose => pyruvate (module M00001, complete in this genome)]
Step 1: alpha-D-Glucose => alpha-D-Glucose 6-phosphate. Polyphosphate + alpha-D-Glucose <=> Polyphosphate + alpha-D-Glucose 6-phosphate (R02189, EC 2.7.1.63). Catalysed by polyphosphate glucokinase: ppgK (HMPREF0733_11685).
Step 2: alpha-D-Glucose 6-phosphate <=> D-Fructose 6-phosphate (R13199, EC 5.3.1.9). Catalysed by glucose-6-phosphate isomerase: pgi (HMPREF0733_10146).
Step 3: D-Fructose 6-phosphate => D-Fructose 1,6-bisphosphate. ATP + D-Fructose 6-phosphate <=> ADP + D-Fructose 1,6-bisphosphate (R00756, EC 2.7.1.11). Catalysed by ATP-dependent phosphofructokinase / diphosphate-dependent phosphofructokinase: HMPREF0733_10351.
Step 4: D-Fructose 1,6-bisphosphate <=> Glycerone phosphate + D-Glyceraldehyde 3-phosphate (R01068, EC 4.1.2.13). Catalysed by fructose-bisphosphate aldolase, class II: fbaA (HMPREF0733_10798).
Step 5: Glycerone phosphate <=> D-Glyceraldehyde 3-phosphate. D-Glyceraldehyde 3-phosphate <=> Glycerone phosphate (R01015, EC 5.3.1.1). Catalysed by triosephosphate isomerase (TIM): tpiA (HMPREF0733_11873).
Step 6: D-Glyceraldehyde 3-phosphate <=> 3-Phospho-D-glyceroyl phosphate. D-Glyceraldehyde 3-phosphate + Orthophosphate + NAD+ <=> 3-Phospho-D-glyceroyl phosphate + NADH + H+ (R01061, EC 1.2.1.12). Catalysed by glyceraldehyde 3-phosphate dehydrogenase (phosphorylating): gap (HMPREF0733_10822), gap (HMPREF0733_11870).
Step 7: 3-Phospho-D-glyceroyl phosphate <=> 3-Phospho-D-glycerate. ATP + 3-Phospho-D-glycerate <=> ADP + 3-Phospho-D-glyceroyl phosphate (R01512, EC 2.7.2.3). Catalysed by phosphoglycerate kinase: pgk (HMPREF0733_11871).
Step 8: 3-Phospho-D-glycerate <=> 2-Phospho-D-glycerate. 2-Phospho-D-glycerate <=> 3-Phospho-D-glycerate (R01518, EC 5.4.2.11). Catalysed by 2,3-bisphosphoglycerate-dependent phosphoglycerate mutase: gpmA (HMPREF0733_11263).
Step 9: 2-Phospho-D-glycerate <=> Phosphoenolpyruvate. 2-Phospho-D-glycerate <=> Phosphoenolpyruvate + H2O (R00658, EC 4.2.1.11). Catalysed by enolase 1/2/3: eno (HMPREF0733_11367).
Step 10: Phosphoenolpyruvate => Pyruvate. ATP + Pyruvate <=> ADP + Phosphoenolpyruvate (R00200, EC 2.7.1.40). Catalysed by pyruvate kinase: pyk (HMPREF0733_11827).

[Gluconeogenesis, oxaloacetate => fructose-6P (module M00003, complete in this genome)]
Step 1: Oxaloacetate => Phosphoenolpyruvate. GTP + Oxaloacetate <=> GDP + Phosphoenolpyruvate + CO2 (R00431, EC 4.1.1.32). Catalysed by phosphoenolpyruvate carboxykinase (GTP): HMPREF0733_11249. Alternatively: ITP + Oxaloacetate <=> IDP + Phosphoenolpyruvate + CO2 (R00726, EC 4.1.1.32). Catalysed by phosphoenolpyruvate carboxykinase (GTP): HMPREF0733_11249.
Step 2: Phosphoenolpyruvate <=> 2-Phospho-D-glycerate. Reaction R00658 (eno), as in step 9 of module M00001.
Step 3: 2-Phospho-D-glycerate <=> 3-Phospho-D-glycerate. Reaction R01518 (gpmA), as in step 8 of module M00001.
Step 4: 3-Phospho-D-glycerate <=> 3-Phospho-D-glyceroyl phosphate. Reaction R01512 (pgk), as in step 7 of module M00001.
Step 5: 3-Phospho-D-glyceroyl phosphate <=> D-Glyceraldehyde 3-phosphate. Reaction R01061 (gap), as in step 6 of module M00001.
Step 6: D-Glyceraldehyde 3-phosphate <=> Glycerone phosphate. Reaction R01015 (tpiA), as in step 5 of module M00001.
Step 7: Glycerone phosphate + D-Glyceraldehyde 3-phosphate <=> D-Fructose 1,6-bisphosphate. Reaction R01068 (fbaA), as in step 4 of module M00001.
Step 8: D-Fructose 1,6-bisphosphate => D-Fructose 6-phosphate. D-Fructose 1,6-bisphosphate + H2O <=> D-Fructose 6-phosphate + Orthophosphate (R00762, EC 3.1.3.11). Catalysed by fructose-1,6-bisphosphatase II: glpX (HMPREF0733_11393).

[Pyruvate oxidation, pyruvate => acetyl-CoA (module M00307, complete in this genome)]
Step 1: Pyruvate + Thiamin diphosphate => 2-(alpha-Hydroxyethyl)thiamine diphosphate. Pyruvate + Thiamin diphosphate <=> 2-(alpha-Hydroxyethyl)thiamine diphosphate + CO2 (R00014, EC 1.2.4.1). Catalysed by pyruvate dehydrogenase E1 component: aceE (HMPREF0733_12159).
Step 2: 2-(alpha-Hydroxyethyl)thiamine diphosphate + Enzyme N6-(lipoyl)lysine <=> [Dihydrolipoyllysine-residue acetyltransferase] S-acetyldihydrolipoyllysine + Thiamin diphosphate (R03270, EC 1.2.4.1). Catalysed by pyruvate dehydrogenase E1 component: aceE.
Step 3: [Dihydrolipoyllysine-residue acetyltransferase] S-acetyldihydrolipoyllysine <=> Acetyl-CoA + Enzyme N6-(dihydrolipoyl)lysine. Acetyl-CoA + Enzyme N6-(dihydrolipoyl)lysine <=> CoA + [Dihydrolipoyllysine-residue acetyltransferase] S-acetyldihydrolipoyllysine (R02569, EC 2.3.1.12). Catalysed by pyruvate dehydrogenase E2 component (dihydrolipoyllysine-residue acetyltransferase): sucB (HMPREF0733_10006).
Alternative to steps 1-3: Pyruvate => Acetyl-CoA. Pyruvate + CoA + NAD+ <=> Acetyl-CoA + CO2 + NADH + H+ (R00209, EC 1.2.1.104). Catalysed by pyruvate dehydrogenase E1 component: aceE; dihydrolipoyl dehydrogenase: lpdA (HMPREF0733_10005); pyruvate dehydrogenase E2 component (dihydrolipoyllysine-residue acetyltransferase): sucB.
Step 4: Enzyme N6-(dihydrolipoyl)lysine <=> Enzyme N6-(lipoyl)lysine. Enzyme N6-(dihydrolipoyl)lysine + NAD+ <=> Enzyme N6-(lipoyl)lysine + NADH + H+ (R07618, EC 1.8.1.4). Catalysed by dihydrolipoyl dehydrogenase: lpdA.

[Further reactions]
beta-D-Glucose => beta-D-Glucose 6-phosphate. Polyphosphate + beta-D-Glucose <=> Polyphosphate + beta-D-Glucose 6-phosphate (R02187, EC 2.7.1.63). Catalysed by polyphosphate glucokinase: ppgK.
alpha-D-Glucose 6-phosphate <=> beta-D-Glucose 6-phosphate (R02739, EC 5.3.1.9). Catalysed by glucose-6-phosphate isomerase: pgi.
alpha-D-Glucose 6-phosphate <=> beta-D-Fructose 6-phosphate (R02740, EC 5.3.1.9). Catalysed by glucose-6-phosphate isomerase: pgi.
D-Fructose 6-phosphate <=> D-Fructose 1,6-bisphosphate. Diphosphate + D-Fructose 6-phosphate <=> Orthophosphate + D-Fructose 1,6-bisphosphate (R00764, EC 2.7.1.90). Catalysed by ATP-dependent phosphofructokinase / diphosphate-dependent phosphofructokinase: HMPREF0733_10351.
Acetate => Acetyl-CoA. ATP + Acetate + CoA <=> AMP + Diphosphate + Acetyl-CoA (R00235, EC 6.2.1.1). Catalysed by acetyl-CoA synthetase: HMPREF0733_11149.
Acetaldehyde <=> Acetate. Acetaldehyde + NAD+ + H2O <=> Acetate + NADH + H+ (R00710, EC 1.2.1.3). Catalysed by aldehyde dehydrogenase (NAD+): aldB (HMPREF0733_11439).
(S)-Lactate <=> Pyruvate. (S)-Lactate + NAD+ <=> Pyruvate + NADH + H+ (R00703, EC 1.1.1.27). Catalysed by L-lactate dehydrogenase: HMPREF0733_11916.
Ethanol <=> Acetaldehyde. Ethanol + NAD+ <=> Acetaldehyde + NADH + H+ (R00754, EC 1.1.1.1). Catalysed by alcohol dehydrogenase, propanol-preferring: adhP (HMPREF0733_11029).
D-Glucose => alpha-D-Glucose 6-phosphate. Protein N(pi)-phospho-L-histidine + D-Glucose <=> Protein histidine + alpha-D-Glucose 6-phosphate (R02738, EC 2.7.1.199). Catalysed by sugar PTS system EIIA component: HMPREF0733_10792.
Salicin => Salicin 6-phosphate. Protein N(pi)-phospho-L-histidine + Salicin <=> Protein histidine + Salicin 6-phosphate (R04394, EC 2.7.1.-). Catalysed by sugar PTS system EIIA component: HMPREF0733_10792.
Salicin 6-phosphate => beta-D-Glucose 6-phosphate. Salicin 6-phosphate + H2O <=> Salicyl alcohol + beta-D-Glucose 6-phosphate (R05134, EC 3.2.1.86). Catalysed by 6-phospho-beta-glucosidase: bglH (HMPREF0733_12043).
Arbutin => Arbutin 6-phosphate. Protein N(pi)-phospho-L-histidine + Arbutin <=> Protein histidine + Arbutin 6-phosphate (R05132, EC 2.7.1.-). Catalysed by sugar PTS system EIIA component: HMPREF0733_10792.
Arbutin 6-phosphate => beta-D-Glucose 6-phosphate. Arbutin 6-phosphate + H2O <=> Hydroquinone + beta-D-Glucose 6-phosphate (R05133, EC 3.2.1.86). Catalysed by 6-phospho-beta-glucosidase: bglH.

[Modules complete in this genome]
Glycolysis, core module involving three-carbon compounds (M00002)
Gluconeogenesis, oxaloacetate => fructose-6P (M00003)
Glycolysis (Embden-Meyerhof pathway), glucose => pyruvate (M00001)
Pyruvate oxidation, pyruvate => acetyl-CoA (M00307)
